Organism: Musa acuminata
Source: MapMan bin assignment (PLAZA 5.0)

Genes assigned to this bin (1):
- Ma04_g12610

MapMan bin: Lipid metabolism > fatty acid biosynthesis > mitochondrial fatty acid synthase (mtFAS) system > phosphopantetheinyl transferase (mtPPT)
Identifier: 5.1.5.2
Parent bin: Lipid metabolism > fatty acid biosynthesis > mitochondrial fatty acid synthase (mtFAS) system
